AGORA2 Campylobacter jejuni NCTC11351: Reactions with no subsystem
Organism: Campylobacter jejuni NCTC11351
12 reactions and 6 genes.

1. ATP synthase (four protons for one ATP), periplasmatic (ATPS4pp)
   ADP [cytosol] + 4 H+ [periplasm] + phosphate [cytosol] => ATP [cytosol] + H2O [cytosol] + 3 H+ [cytosol]

2. cytochrome oxidase bd (ubiquinol-8: 2 protons), periplasmatic (CYTBDpp)
   2 H+ [cytosol] + 0.5 O2 [cytosol] + Ubiquinol-8 [cytosol] => H2O [cytosol] + 2 H+ [periplasm] + Ubiquinone-8 [cytosol]

3. hydrogenase (ubiquinone-8: 2 protons), periplasmatic (HYD1pp)
   Hydrogen [cytosol] + 2 H+ [cytosol] + Ubiquinone-8 [cytosol] => 2 H+ [periplasm] + Ubiquinol-8 [cytosol]

4. Hydrogenase (Demethylmenaquinone-8: 2 protons) (HYD3), EC 1.12.99.6
   2-Demethylmenaquinone 8 + Hydrogen => 2-Demethylmenaquinol 8  (cytosol)
   Genes: unknown gene and Campylobacter_jejuni_NCTC11351__.RAST.CDS.1512
   MetaNetX MNXR69268

5. NADH dehydrogenase (ubiquinone-8 & 3.5 protons), periplasmatic (NADH6pp)
   4.5 H+ [cytosol] + NADH [cytosol] + Ubiquinone-8 [cytosol] => 3.5 H+ [periplasm] + NAD+ [cytosol] + Ubiquinol-8 [cytosol]

6. Nitrate reductase (Ubiquinol-8), periplasmatic (NO3R1pp)
   2 H+ [cytosol] + Nitrate [cytosol] + Ubiquinol-8 [cytosol] => H2O [cytosol] + 2 H+ [periplasm] + Nitrite [cytosol] + Ubiquinone-8 [cytosol]

7. Cytochrome c nitrite reductase (NTRIR5), EC 1.7.2.2
   6 Ferricytochrome c + 2 H2O + Ammonium <=> 6 Ferrocytochrome C + 8 H+ + Nitrite  (cytosol)
   Genes: Campylobacter_jejuni_NCTC11351__.RAST.CDS.1466
   MetaNetX MNXR93873

8. cytochrome-c oxidase (2 protons) (CYO1b), EC 1.9.3.1
   2 Ferrocytochrome C + 2 H+ + 0.5 O2 => 2 Ferricytochrome c + H2O  (cytosol)
   Genes: Campylobacter_jejuni_NCTC11351__.RAST.CDS.1603 or Campylobacter_jejuni_NCTC11351__.RAST.CDS.1604 or Campylobacter_jejuni_NCTC11351__.RAST.CDS.1605 or Campylobacter_jejuni_NCTC11351__.RAST.CDS.1606
   MetaNetX MNXR68605

9. cytochrome oxidase bd (menaquinol-8: 2 protons), periplasmatic (CYTBD2pp)
   2 H+ [cytosol] + Menaquinol 8 [cytosol] + 0.5 O2 [cytosol] => H2O [cytosol] + 2 H+ [periplasm] + Menaquinone 8 [cytosol]

10. Hydrogenase (menaquinone8: 2 protons), periplasmatic (HYD2pp)
   Hydrogen [cytosol] + 2 H+ [cytosol] + Menaquinone 8 [cytosol] => 2 H+ [periplasm] + Menaquinol 8 [cytosol]

11. Nitrate reductase (Menaquinol-8), periplasmatic (NO3R2pp)
   2 H+ [cytosol] + Menaquinol 8 [cytosol] + Nitrate [cytosol] => H2O [cytosol] + 2 H+ [periplasm] + Menaquinone 8 [cytosol] + Nitrite [cytosol]

12. bio1
   0.0030965 10-Formyltetrahydrofolate + 0.0030965 2-Demethylmenaquinone 8 + 0.0030965 5-Methyltetrahydrofolate + 0.0030965 acyl carrier protein + 0.025011 Peptidoglycan polymer (n subunits) + 0.0030965 Adenosylcobalamin + 0.42793 L-alanine + 0.0030965 S-Adenosyl-L-methionine + 0.2467 L-arginine + 0.20083 L-asparagine + 0.20083 L-aspartate + 40.1102 ATP + 0.0030965 calcium(2+) + 0.0030965 Chloride + 0.010648 cardiolipin (tetraoctadecanoyl, n-C18:0) + 0.010648 cardiolipin (14-methyl-hexadecanoyl, anteiso-C17) + 0.010648 cardiolipin (15-methyl-hexadecanoyl, iso-C17) + 0.0030965 CoA + 0.0030965 Co2+ + 0.025011 core oligosaccharide lipid A + 0.084104 CTP + 0.0030965 Cu2+ + 0.076147 L-cysteine + 0.022361 dATP + 0.0096871 dCTP + 0.0096871 dGTP + DNA replication + 0.02504 dTDP-L-rhamnose + 0.022361 dTTP + 0.0030965 FAD + 0.0030965 Fe2+ + 0.0030965 Fe3+ + 0.21909 L-glutamine + 0.21909 L-glutamate + 0.50987 Glycine + 0.0030965 Reduced glutathione + 0.13541 GTP + 35.5403 H2O + 0.079264 L-histidine + 0.2418 L-isoleucine + 0.0030965 potassium + 0.02504 KDO(2)-lipid IV(A) with laurate + 0.37539 L-leucine + 0.28544 L-lysine + 0.1278 L-methionine + 0.0030965 magnesium + 0.0030965 Mn2+ + 0.0030965 Menaquinone 8 + 0.0030965 NAD+ + 0.0030965 NADP+ + 0.010648 phosphatidylethanolamine (dioctadecanoyl, n-C18:0) + 0.010648 Phosphatidylethanolamine (14-methyl-hexadecanoyl, anteiso-C17) + 0.010648 Phosphatidylethanolamine (15-methyl-hexadecanoyl, iso-C17) + 0.010648 Phosphatidylglycerol (dioctadecanoyl, n-C18:0) + 0.010648 Phosphatidylglycerol (14-methyl-hexadecanoyl, anteiso-C17) + 0.010648 Phosphatidylglycerol (15-methyl-hexadecanoyl, iso-C17) + 0.15452 L-phenylalanine + 0.0030965 Protoheme + 0.18435 L-proline + Protein biosynthesis + 0.0030965 Putrescine + 0.0030965 Pyridoxal 5-phosphate + 0.0030965 Ubiquinone-8 + 0.0030965 Riboflavin + RNA transcription + 0.17946 L-serine + 0.0030965 Siroheme + 0.0030965 sulfate + 0.0030965 Spermidine + 0.0030965 5,6,7,8-Tetrahydrofolate + 0.0030965 Thiamine diphosphate + 0.21107 L-threonine + 0.047202 L-tryptophan + 0.12068 L-tyrosine + 0.025011 Undecaprenyl diphosphate + 0.090832 UTP + 0.35223 L-valine + 0.0030965 Zinc => 0.025011 Peptidoglycan polymer (n-1 subunits) + 40 ADP + 0.0030965 apoprotein + Produced biomass + 0.0030965 Cobinamide + 0.0030965 5,6-Dimethylbenzimidazole + 40 H+ + 39.9969 phosphate + 0.48461 Diphosphate  (cytosol)

Genes: Campylobacter_jejuni_NCTC11351__.RAST.CDS.1603, Campylobacter_jejuni_NCTC11351__.RAST.CDS.1604, Campylobacter_jejuni_NCTC11351__.RAST.CDS.1605, Campylobacter_jejuni_NCTC11351__.RAST.CDS.1606, Campylobacter_jejuni_NCTC11351__.RAST.CDS.1512, Campylobacter_jejuni_NCTC11351__.RAST.CDS.1466